Archaella in Coprococcus comes FDAARGOS 1339

Genome GCF_016904155.1 (Clostridia); 1 of 14 orthologous groups present.

- AbfR1, Transcriptional regulator of archaellar biosynthesis/biofilm formation AfbR (COG3355): I6K69_RS14165 (WP_117781072.1, 175 aa)
Not found in this genome: ArlA (COG1681), ArlJ (COG1955), ArlH (COG2874), ArlD (COG3351), ArlC (COG3352), ArlF (COG3353), ArlG (COG3354), ArnR (COG4742), ArlK (COG6082), ArlX (COG6090), CheF (COG2469), EarA (COG3373), TbsP (COG6084)
